# Bacterial chemotaxis - Methylocystis bryophila
KEGG pathway mbry02030
Organism: Methylocystis bryophila (Prokaryotes > Bacteria > Alphaproteobacteria > Methylocystis)
Projected from a reference pathway through KEGG orthologs, so not all of it need apply to this organism.
Class: Cellular Processes > Cell motility

Genes
* B1812_04350: hypothetical protein [K13924; EC 2.1.1.80, 3.1.1.61]
* B1812_08280: hypothetical protein [K13924; EC 2.1.1.80, 3.1.1.61]
* B1812_09205: hypothetical protein [K13924; EC 2.1.1.80, 3.1.1.61]
* B1812_21735: hypothetical protein [K13924; EC 2.1.1.80, 3.1.1.61]
